One subsystem of AGORA2 Achromobacter xylosoxidans ERR2221245, a genome-scale metabolic model of Achromobacter xylosoxidans ERR2221245, version 2.01: 10 reactions and 16 genes.

reaction | equation | compartment | EC | gene rule | PMID
4-amino-5-hydroxymethyl-2-methylpyrimidine synthetase | 5-amino-1-(5-phospho-D-ribosyl)imidazole + H2O => 4-Amino-5-hydroxymethyl-2-methylpyrimidine + glycolaldehyde + 0.5 O2 + phosphate | cytosol | - | ERR2221245.contigs.RAST.CDS.3172 | -
hydroxymethylpyrimidine kinase (ATP) | 4-Amino-5-hydroxymethyl-2-methylpyrimidine + ATP => 4-Amino-2-methyl-5-phosphomethylpyrimidine + ADP + H+ | cytosol | 2.7.1.49 | ERR2221245.contigs.RAST.CDS.47 or ERR2221245.contigs.RAST.CDS.3752 | -
phosphomethylpyrimidine kinase | 4-Amino-2-methyl-5-phosphomethylpyrimidine + ATP => 2-Methyl-4-amino-5-hydroxymethylpyrimidine diphosphate + ADP | cytosol | 2.7.4.7 | ERR2221245.contigs.RAST.CDS.3752 or ERR2221245.contigs.RAST.CDS.47 | -
thiamine-phosphate diphosphorylase | 2-Methyl-4-amino-5-hydroxymethylpyrimidine diphosphate + 4-Methyl-5-(2-phosphoethyl)-thiazole + H+ => Diphosphate + Thiamin monophosphate | cytosol | 2.5.1.3 | ERR2221245.contigs.RAST.CDS.48 | -
thiamine-phosphate kinase | ATP + Thiamin monophosphate => ADP + Thiamine diphosphate | cytosol | 2.7.4.16 | ERR2221245.contigs.RAST.CDS.3522 | -
4-amino-2-methyl-5-phosphomethylpyrimidine synthetase | 5-amino-1-(5-phospho-D-ribosyl)imidazole + H2O + NAD+ => 4-Amino-2-methyl-5-phosphomethylpyrimidine + 2 Formate + 3 H+ + NADH | cytosol | - | - | -
Glycine oxidase | Glycine + O2 => Hydrogen peroxide + Iminoglycine | cytosol | 1.4.3.19 | ERR2221245.contigs.RAST.CDS.1676 or ERR2221245.contigs.RAST.CDS.400 | -
Glycine oxidase | Glycine + H2O + O2 => glyoxylate + Hydrogen peroxide + Ammonium | cytosol | 1.4.3.19, 1.4.3.3 | ERR2221245.contigs.RAST.CDS.1676 or ERR2221245.contigs.RAST.CDS.400 | -
hydroxyethylthiazole kinase | 4-Methyl-5-(2-hydroxyethyl)-thiazole + ATP => 4-Methyl-5-(2-phosphoethyl)-thiazole + ADP + H+ | cytosol | 2.7.1.50 | ERR2221245.contigs.RAST.CDS.4125 | -
thiazole phosphate synthesis | ATP + L-cysteine + 1-deoxy-D-xylulose 5-phosphate + L-tyrosine => 4-Hydroxy-benzyl alcohol + 4-Methyl-5-(2-phosphoethyl)-thiazole + L-alanine + AMP + CO2 + H2O + H+ + Diphosphate | cytosol | - | (ERR2221245.contigs.RAST.CDS.5828 or ERR2221245.contigs.RAST.CDS.5944 or ERR2221245.contigs.RAST.CDS.1520 or ERR2221245.contigs.RAST.CDS.4476 or ERR2221245.contigs.RAST.CDS.5806) and unknown gene and ERR2221245.contigs.RAST.CDS.3168 and ERR2221245.contigs.RAST.CDS.648 and unknown gene and ERR2221245.contigs.RAST.CDS.3751 | -

Subsystem: Thiamine metabolism